Organism: Acidisarcina polymorpha. Proteins placed by automatic annotation (unreviewed entries).

Sub-pathway: sulfite from sulfate
Step 1 of 3: sulfate adenylyltransferase (EC 2.7.7.4). Genes: cysN (ACPOL_4994, A0A2Z5G6S6)
  sulfate + ATP + H(+) = adenosine 5'-phosphosulfate + diphosphate [RHEA:18133]

Pathway: hydrogen sulfide biosynthesis (sulfur metabolism) in Acidisarcina polymorpha.
